Heme O biosynthesis in Maribrevibacterium harenarium

Class: Porphyrin-containing compound metabolism. Proteins placed by automatic annotation (unreviewed entries).

Sub-pathway: heme O from protoheme
Step 1 of 1: heme o synthase (EC 2.5.1.141). Genes: cyoE (FJM67_06605, A0A501WYH2)
  heme b + (2E,6E)-farnesyl diphosphate + H2O = Fe(II)-heme o + diphosphate [RHEA:28070]
